L-cysteine biosynthesis in Bacillus velezensis FZB42

Class: Amino-acid biosynthesis. Proteins placed by automatic annotation (unreviewed entries).

Sub-pathway: L-cysteine from L-serine
Step 1 of 2: serine O-acetyltransferase (EC 2.3.1.30). Genes: cysE (RBAM_001180, A7Z0L5)
  L-serine + acetyl-CoA = O-acetyl-L-serine + CoA [RHEA:24560]
Step 2 of 2: cysteine synthase (EC 2.5.1.47). Genes: cysK (RBAM_000840, A7Z0J6), cysK (RBAM_027070, A7Z7T9)
  O-acetyl-L-serine + hydrogen sulfide = L-cysteine + acetate [RHEA:14829]
